Organism: Massilia violaceinigra. Proteins placed by automatic annotation (unreviewed entries).

Sub-pathway: 7,8-dihydroneopterin triphosphate from GTP
Step 1 of 1: GTP cyclohydrolase I (EC 3.5.4.16). Genes: CR152_05810 (A0A2D2DUU7)
  GTP + H2O = 7,8-dihydroneopterin 3'-triphosphate + formate + H(+) [RHEA:17473]

Pathway: 7,8-dihydroneopterin triphosphate biosynthesis (cofactor biosynthesis) in Massilia violaceinigra.
